Organism: Glycine max
Source: MapMan bin assignment (MapMan store resource 533)

Genes assigned to this bin (4):
LOC100775874, LOC100788818, LOC100807772, LOC100808350

MapMan bin: Protein homeostasis > proteolysis > metallopeptidase activities > M8-class metalloprotease (Leishmanolysin)
Identifier: 19.4.5.2
Parent bin: Protein homeostasis > proteolysis > metallopeptidase activities
